Methylglyoxal degradation in Brucella pseudogrignonensis

Class: Secondary metabolite metabolism. Proteins placed by automatic annotation (unreviewed entries).

Sub-pathway: (R)-lactate from methylglyoxal
Step 2 of 2: hydroxyacylglutathione hydrolase (EC 3.1.2.6). Genes: gloB (CEV34_1363, A0A1A9FR34)
  an S-(2-hydroxyacyl)glutathione + H2O = a 2-hydroxy carboxylate + glutathione + H(+) [RHEA:21864]
